Organism: Gigaspora rosea. Proteins placed by automatic annotation (unreviewed entries).

Member: deoxyhypusine monooxygenase (EC 1.14.99.29). Genes: LIA1 (C2G38_514825, A0A397VTL0)
  [eIF5A protein]-deoxyhypusine + AH2 + O2 = [eIF5A protein]-hypusine + A + H2O [RHEA:14101]

Pathway: eIF5A hypusination (protein modification) in Gigaspora rosea.
